L-isoleucine degradation I

Organism: Zea mays M37W
Source: MaizeGDB_E2P2_M37W E2P2 pathway table (computationally predicted pathway/genome database)

Reactions in order:
1. L-isoleucine + 2-oxoglutarate => L-glutamate + (3S)-3-methyl-2-oxopentanoate (EC 2.6.1.42; BRANCHED-CHAINAMINOTRANSFERILEU-RXN)
   enzyme: branched-chain-amino-acid transaminase, encoded by Zm00032ab009950, Zm00032ab017930, Zm00032ab023540, Zm00032ab201270, Zm00032ab323160, Zm00032ab358010, Zm00032ab411690, Zm00032ab421500
2. (3S)-3-methyl-2-oxopentanoate + NAD+ + coenzyme A <=> 2-methylbutanoyl-CoA + NADH + CO2 (EC 1.2.1.25; 2KETO-3METHYLVALERATE-RXN)
   no enzyme is linked to this step in the database
3. 2-methylbutanoyl-CoA + an oxidized electron-transfer flavoprotein + H+ => (E)-2-methylcrotonoyl-CoA + a reduced electron-transfer flavoprotein (EC 1.3.8.5; 2-METHYLACYL-COA-DEHYDROGENASE-RXN)
   no enzyme is linked to this step in the database
4. (E)-2-methylcrotonoyl-CoA + H2O => (2S,3S)-3-hydroxy-2-methylbutanoyl-CoA (EC 4.2.1.17; TIGLYLCOA-HYDROXY-RXN)
   enzyme: enoyl-CoA hydratase, encoded by Zm00032ab023730, Zm00032ab119210, Zm00032ab119260, Zm00032ab210650, Zm00032ab245490, Zm00032ab245500, Zm00032ab245510, Zm00032ab257680, Zm00032ab257690, Zm00032ab297830, Zm00032ab333030, Zm00032ab355880, Zm00032ab428100
5. NAD+ + (2S,3S)-3-hydroxy-2-methylbutanoyl-CoA => H+ + NADH + 2-methylacetoacetyl-CoA (EC 1.1.1.178; 1.1.1.178-RXN)
   no enzyme is linked to this step in the database
6. 2-methylacetoacetyl-CoA + coenzyme A <=> propanoyl-CoA + acetyl-CoA (EC 2.3.1.16; METHYLACETOACETYLCOATHIOL-RXN)
   enzyme: acetyl-CoA C-acyltransferase, encoded by Zm00032ab040570, Zm00032ab096780, Zm00032ab180740, Zm00032ab229700, Zm00032ab245610, Zm00032ab267960

Genes (27): Zm00032ab009950, Zm00032ab017930, Zm00032ab023540, Zm00032ab201270, Zm00032ab323160, Zm00032ab358010, Zm00032ab411690, Zm00032ab421500, Zm00032ab023730, Zm00032ab119210, Zm00032ab119260, Zm00032ab210650, Zm00032ab245490, Zm00032ab245500, Zm00032ab245510, Zm00032ab257680, Zm00032ab257690, Zm00032ab297830, Zm00032ab333030, Zm00032ab355880, Zm00032ab428100, Zm00032ab040570, Zm00032ab096780, Zm00032ab180740, Zm00032ab229700, Zm00032ab245610, Zm00032ab267960

Identifier: ILEUDEG-PWY
Pathway class: L-isoleucine Degradation
Linked pathways: propanoyl-CoA -> propanoyl CoA degradation I
Evidence in the reference record: computational

Summary (from the reference record of this pathway):
In plants the branched-chain amino acids, leucine, isoleucine and valine, can be broken down. The end products of the catabolic pathways, acetyl-CoA, propionyl-CoA and acetoacetate, enter the TCA cycle to generate energy. The branched-chain amino acids promote their own degradations, but only during seed germination, senescence, or under sugar starvation. It suggests the degradation pathways provide alternative carbon sources for the plant during severe conditions. In addition, the branched-chain amino acids and their derived alpha-keto acids are cytotoxic. Thus the degradation pathways may be an important detoxification mechanism to prevent their build-up. Degradation of the three branched-chain amino acids shares the same enzymes for the initial steps. All the Arabidopsis enzymes for leucine degradation have been detected in mitochondria [PMID 14764908], suggesting a mitochondrial location of the pathway. A few later step enzymes for isoleucine and valine degradation were not detected in this organelle. Rather, they were found in peroxisomes. It is possible that the degradation of isoleucine and valine spans mitochondria and peroxisomes in Arabidopsis [PMID 14764908]. In some other plants including mung bean and sunflower, isolated peroxisomes can convert labeled branched-chain amino acids to propionyl- and acetyl-CoAs. It indicates peroxisomes could be the sole location of branched-chain amino acid degradation pathways in certain species [PMID 16666252, 16667190].
